A KEGG organism pathway
Organism: Jeotgalibacillus malaysiensis (Prokaryotes > Bacteria > Bacilli > Jeotgalibacillus)
The steps and any description are KEGG's general ones. This genome's genes are matched to them by orthology.

Reaction sequence 1 (genes listed for only part of it)
1) D-Glucose 1-phosphate => UDP-glucose. Reaction R00289. No gene is listed for this step.
2) UDP-glucose => UDP-6-sulfoquinovose. UDP-glucose + Sulfite <=> UDP-6-sulfoquinovose + H2O (R05775, EC 3.13.1.1). Catalysed by UDP-sulfoquinovose synthase: JMA_33220.
3) UDP-6-sulfoquinovose + 1,2-Diacyl-sn-glycerol => Sulfoquinovosyldiacylglycerol. UDP-6-sulfoquinovose + 1,2-Diacyl-sn-glycerol <=> Sulfoquinovosyldiacylglycerol + UDP (R06867). Catalysed by sulfoquinovosyltransferase: JMA_33210.

Further reactions
- 1-Acyl-sn-glycerol 3-phosphate => Phosphatidate. Phosphatidate + CoA <=> 1-Acyl-sn-glycerol 3-phosphate + Acyl-CoA (R02241, EC 2.3.1.51). Catalysed by 1-acyl-sn-glycerol-3-phosphate acyltransferase: JMA_20020.
- Glycerol => sn-Glycerol 3-phosphate. ATP + Glycerol <=> ADP + sn-Glycerol 3-phosphate (R00847, EC 2.7.1.30). Catalysed by glycerol kinase: JMA_17700.
- Acyl phosphate + sn-Glycerol 3-phosphate => 1-Acyl-sn-glycerol 3-phosphate. Acyl phosphate + sn-Glycerol 3-phosphate <=> 1-Acyl-sn-glycerol 3-phosphate + Orthophosphate (R12241, EC 2.3.1.275). Catalysed by acyl phosphate:glycerol-3-phosphate acyltransferase: JMA_05270, JMA_18100.
- 1,2-Diacyl-sn-glycerol => Phosphatidate. ATP + 1,2-Diacyl-sn-glycerol <=> ADP + Phosphatidate (R02240, EC 2.7.1.107). Catalysed by diacylglycerol kinase (ATP): JMA_07860, JMA_11480.
- Diglucosyldiacylglycerol => Glycerophosphoglycoglycerolipid. Phosphatidylglycerol + Diglucosyldiacylglycerol <=> 1,2-Diacyl-sn-glycerol + Glycerophosphoglycoglycerolipid (R05081, EC 2.7.8.20). Catalysed by lipoteichoic acid synthase: JMA_06290, JMA_21360, JMA_28560.
- Digalactosyl-diacylglycerol => 1,2-Diacyl-3-beta-D-galactosyl-sn-glycerol. Digalactosyl-diacylglycerol + H2O <=> 1,2-Diacyl-3-beta-D-galactosyl-sn-glycerol + D-Galactose (R04470, EC 3.2.1.22). Catalysed by alpha-galactosidase: JMA_09910.
- alpha-Kojibiosyldiacylglycerol => Glycerophosphoglycoglycerolipid. Phosphatidylglycerol + alpha-Kojibiosyldiacylglycerol <=> 1,2-Diacyl-sn-glycerol + Glycerophosphoglycoglycerolipid (R10849, EC 2.7.8.20). Catalysed by lipoteichoic acid synthase: JMA_06290, JMA_21360, JMA_28560.
- D-Glyceraldehyde <=> D-Glycerate. D-Glyceraldehyde + NAD+ + H2O <=> D-Glycerate + NADH + H+ (R01752, EC 1.2.1.3). Catalysed by aldehyde dehydrogenase (NAD+): JMA_12520.
- D-Glycerate => 2-Phospho-D-glycerate. D-Glycerate + ATP <=> 2-Phospho-D-glycerate + ADP (R08572, EC 2.7.1.165). Catalysed by glycerate 2-kinase: JMA_34410.
- Glycerol <=> D-Glyceraldehyde. Glycerol + NADP+ <=> D-Glyceraldehyde + NADPH + H+ (R01041, EC 1.1.1.2). Catalysed by alcohol dehydrogenase (NADP+): JMA_36020.
- Acyl-[acyl-carrier protein] => Acyl phosphate. Acyl-[acyl-carrier protein] + Orthophosphate <=> Acyl phosphate + Acyl-carrier protein (R12240, EC 2.3.1.274). Catalysed by phosphate acyltransferase: JMA_16460.

The pathway described above: Glycerolipid metabolism - Jeotgalibacillus malaysiensis
KEGG pathway jeo00561
Class: Metabolism > Lipid metabolism
